Shigellosis - Brenneria izadpanahii
KEGG pathway biz05131
Organism: Brenneria izadpanahii (Prokaryotes > Bacteria > Enterobacteria > Brenneria)
Genes are placed on KEGG's reference pathway by orthology. The organism may not use every step.
Class: Human Diseases > Infectious disease: bacterial

## Genes
HC231_08685: flagellin FliC [K02406]
fimA (HC231_15670): type 1 fimbrial protein subunit FimA [K07345]
